Receptor: Pag.B09G001481.1.v3.1
Organism: Populus alba x Populus glandulosa

Ligands in cell-cell communication lists:
- Pag.A05G000605.1.v3.1: listed by PlantPhoneDB; from orthologs
- Pag.A05G000940.1.v3.1: listed by PlantPhoneDB; from orthologs
- Pag.A05G000940.2.v3.1: listed by PlantPhoneDB; from orthologs
- Pag.A05G000940.3.v3.1: listed by PlantPhoneDB; from orthologs
- Pag.A05G000940.4.v3.1: listed by PlantPhoneDB; from orthologs